Organism: Aurantiacibacter zhengii. Proteins placed by automatic annotation (unreviewed entries).

Other members. Genes: lspA (D2V07_15095, A0A418NPN4), lspA (D2V07_13380, A0A418NQ55), lspA (D2V07_07835, A0A418NT69)

Pathway: lipoprotein biosynthesis (signal peptide cleavage) (protein modification) in Aurantiacibacter zhengii.
